Target: Cd300c-ps1
Organism: Rattus norvegicus (translated from human by orthology)
Evidence: text mining, prediction, high-throughput screens or automatic expansion of pathway diagrams; not curated as such by hand
Identifier: M0R6E9

Text-mined or predicted regulation:
1. Transcription factors without a cited paper, each regulates transcription of Cd300c-ps1: A0A8I5ZMQ8, Egr1, Esr1, Runx1, Tfap2c [PAZAR, DoRothEA confidence D]; Myc [ENCODE-proximal]